CRISPR-Cas system in Aquibium microcysteis NIBR3

Genome GCF_014495845.1 (Alphaproteobacteria); 8 of 46 orthologous groups present.

- Cas3, CRISPR-Cas type I system-associated endonuclease/helicase Cas3 (COG1203): IAI54_RS20115 (WP_187968880.1, 886 aa)
- Csm3, CRISPR-Cas system type III CSM-effector complex subunit Csm3, RAMP superfamily Cas7 group (COG1337): IAI54_RS02430 (WP_187970845.1, 634 aa), IAI54_RS02435 (WP_187970846.1, 475 aa)
- Cas2, CRISPR/Cas system-associated endoribonuclease Cas2 (COG1343): IAI54_RS02455 (WP_235679229.1, 97 aa)
- Cas1, CRISPR-Cas system-associated integrase Cas1 (COG1518): IAI54_RS02450 (WP_187970849.1, 687 aa), IAI54_RS20145 (WP_187968886.1, 320 aa), IAI54_RS24195 (WP_187969607.1, 139 aa)
- Cas9, CRISPR-Cas system type-II protein Cas9 (COG3513): IAI54_RS24190 (WP_187969606.1, 1117 aa)
- Cas6e, CRISPR-Cas system endoribonuclease Cas6e, RAMP superfamily (COG5934): IAI54_RS20130 (WP_187968883.1, 353 aa)
- Cas8e, CRISPR-Cas system type I-E effector complex large subunit Cas8e (COG5942): IAI54_RS20120 (WP_187968881.1, 557 aa)
- Cse2gr11, CRISPR-Cas system type I-E effector complex small subunit Cse2 (COG5949): IAI54_RS20125 (WP_187968882.1, 200 aa)
Not found in this genome: Csm5 (COG1332), Cmr4 (COG1336), Cas10 (COG1353), Cmr1 (COG1367), Csm2 (COG1421), Cas4 (COG1468), Csx1 (COG1517), Csm4 (COG1567), Cas6 (COG1583), Cmr6 (COG1604), Cas5 (COG1688), Cmr3 (COG1769), Cas7 (COG1857), Cas3 (COG2254), Cmr5 (COG3337), Csa3 (COG3415), Cas7 (COG3649), Csm6 (COG4006), Cas4 (COG4343), Cas6a (COG5551), Cas10d (COG5930), Cas12a (COG5931), Cas3f (COG5932), Cas5f (COG5933), Cas6f (COG5935), Cas7f (COG5936), Cas8a4 (COG5937), Cas8b1 (COG5938), Cas8b2 (COG5939), Cas8b3 (COG5940), Cas8c (COG5941), Cas8f (COG5943), Cas8g1 (COG5944), Csb1gr7 (COG5945), Csb5gr5 (COG5946), Csc1gr5 (COG5947), Csc2gr7 (COG5948), Csx10gr5 (COG5950)
